DNA damage response > nucleotide excision repair (NER) > transcription-coupled nucleotide excision repair (TC-NER) > deubiquitinase (UBP12-13)
Phyllostachys edulis, MapMan bin assignment (PLAZA 5.0)

Identifier: 14.6.2.3
Parent bin: DNA damage response > nucleotide excision repair (NER) > transcription-coupled nucleotide excision repair (TC-NER)

Genes assigned to this bin (8):
PH02Gene06421, PH02Gene00721, PH02Gene22284, PH02Gene41447, PH02Gene33419, PH02Gene12835, PH02Gene26126, PH02Gene11290
